# EIF2S2
Organism: Homo sapiens
Evidence: text mining, prediction, high-throughput screens or automatic expansion of pathway diagrams; not curated as such by hand
Identifier: P20042
Protein name: Eukaryotic translation initiation factor 2 subunit 2

Text-mined or predicted regulation:
CSNK2A2 (Casein kinase II subunit alpha') acts on EIF2S2 [NetworKIN; PMID 17570479]
INS (Insulin) acts on EIF2S2 [REACH; PMID 27040916]
PRKCA (Protein kinase C alpha type) acts on EIF2S2 [NetworKIN; PMID 17570479]
Transcription factors without a cited paper, each regulates transcription of EIF2S2: ATF3, CEBPB, TBP [ENCODE-proximal]; ATF4 [ARACNe-GTEx, ReMap, DoRothEA confidence C]; CEBPA, CTCF, ETS1, FOXA1, GATA3, PRDM14, STAT1 [PAZAR, DoRothEA confidence D]; E2F4 [ARACNe-GTEx, PAZAR, DoRothEA confidence D]; SIX5 [ENCODE-proximal, ReMap, DoRothEA confidence D]; THAP11 [HOCOMOCO, ReMap, DoRothEA confidence C]
Phosphorylation at Ser2 by INS [REACH; PMID 27040916]; CSNK2A2 [KEA; PMID 17570479]
Phosphorylation at Ser13 by PRKCA [KEA; PMID 17570479]